LPS core biosynthesis in Massilia cavernae

Class: Bacterial outer membrane biogenesis. Proteins placed by automatic annotation (unreviewed entries).

Member: lipid IVA 3-deoxy-D-manno-octulosonic acid transferase (EC 2.4.99.12). Genes: D3872_20760 (A0A418XFI8)
  lipid IVA (E. coli) + CMP-3-deoxy-beta-D-manno-octulosonate = alpha-Kdo-(2->6)-lipid IVA (E. coli) + CMP + H(+) [RHEA:28066]
